One subsystem of EMBL GEMs Chitiniphilus shinanonensis DSM 23277, a genome-scale metabolic model of Chitiniphilus shinanonensis DSM 23277: 50 reactions and 39 genes.
The model file names no subsystems; reactions are grouped by the subsystem or pathway that their identifiers have in BiGG, VMH, KEGG or MetaCyc, so a group may be only a fragment of its pathway.

1. Calcium / sodium antiporter (1:1)
   Calcium [cytosol] + Sodium [periplasm] <-> Sodium [cytosol] + Calcium [periplasm]
   Genes: WP_026262922.1

2. Chloride transport out via proton antiport (2:1) (periplasm)
   H+ [cytosol] + 2 Chloride [periplasm] -> 2 Chloride [cytosol] + H+ [periplasm]
   Genes: WP_018746307.1

3. Cuprous Oxidase (Cu+1), EC 1.16.3
   4 Cu+ + 4 H+ + O2 -> 4 Cu2+ + 2 H2O  (periplasm)
   Genes: WP_018748490.1

4. Copper transport in via permease (no H+)
   Cu2+ [periplasm] -> Cu2+ [cytosol]
   Genes: WP_018746372.1

5. 23dhbsz3  Fe III import
   H+ [periplasm] + 2-3-dihydroxybenzoylserine trimer-Fe-III [extracellular space] -> H+ [cytosol] + 2-3-dihydroxybenzoylserine trimer-Fe-III [periplasm]

6. 23dhbsz3 Fe III transport via ABC system periplasm
   ATP [cytosol] + H2O [cytosol] + 2-3-dihydroxybenzoylserine trimer-Fe-III [periplasm] -> ADP [cytosol] + H+ [cytosol] + Phosphate [cytosol] + 2-3-dihydroxybenzoylserine trimer-Fe-III [cytosol]

7. Fe3dhbzs3 Fe III reduction and offloading
   Reduced riboflavin + 2 2-3-dihydroxybenzoylserine trimer-Fe-III -> 2 Fe2+ + 2 H+ + Riboflavin + 2 2-3-dihydroxybenzoylserine trimer  (cytosol)

8. 23DHBS polymer hydrolase
   H2O + 2-3-dihydroxybenzoylserine trimer -> 2,3-dihydroxybenzoylserine + 2-3-dihydroxybenzoylserine dimer  (cytosol)

9. 23DHBS polymer hydrolase
   H2O + 2-3-dihydroxybenzoylserine dimer -> 2 2,3-dihydroxybenzoylserine  (cytosol)

10. FMNH2-dependent monooxygenase, EC 1.14.14.5
   Reduced FMN + Isethionic acid + O2 -> FMN + Glycolaldehyde + H+ + H2O + Sulfite  (cytosol)
   Genes: WP_018747175.1

11. FMNH2-dependent monooxygenase (methanesulfonate), EC 1.14.14.5
   Reduced FMN + Methanesulfonate + O2 -> Formaldehyde + FMN + H+ + H2O + Sulfite  (cytosol)
   Genes: WP_018747175.1

12. FMNH2-dependent monooxygenase (ethanesulfonate)
   Ethanesulfonate + Reduced FMN + O2 -> Acetaldehyde + FMN + H+ + H2O + Sulfite  (cytosol)
   Genes: WP_018747175.1

13. FMNH2-dependent monooxygenase (butanesulfonate), EC 1.14.14.5
   Butanesulfonate + Reduced FMN + O2 -> Butanal + FMN + H+ + H2O + Sulfite  (cytosol)
   Genes: WP_018747175.1

14. FMNH2-dependent monooxygenase (sulfoacetate)
   Reduced FMN + O2 + Sulfoacetate -> FMN + Glyoxylate + H+ + H2O + Sulfite  (cytosol)
   Genes: WP_018747175.1

15. Iron (II) transport via ABC system (periplasm)
   ATP [cytosol] + H2O [cytosol] + Fe2+ [periplasm] -> ADP [cytosol] + Fe2+ [cytosol] + H+ [cytosol] + Phosphate [cytosol]
   Genes: WP_018746822.1 or WP_018748094.1

16. Iron (+2) transport in via permease (no H+)
   Fe2+ [periplasm] -> Fe2+ [cytosol]
   Genes: WP_018746372.1

17. Fe-enterobactin transport via ABC system (periplasm), EC 3.6.3.34
   ATP [cytosol] + H2O [cytosol] + Fe-enterobactin [periplasm] -> ADP [cytosol] + Fe-enterobactin [cytosol] + H+ [cytosol] + Phosphate [cytosol]

18. Fe-enterobactin reduction (Fe(III)-unloading)
   2 Fe-enterobactin + Reduced riboflavin -> 2 Enterochelin + 2 Fe2+ + 2 H+ + Riboflavin  (cytosol)

19. Enterochelin transport (secretion periplasm)
   Enterochelin [periplasm] + H+ [periplasm] -> H+ [cytosol] + Enterochelin [extracellular space]
   Genes: WP_018746819.1 or WP_018748765.1

20. Ferroxidase, EC 1.16.3.1
   4 Fe2+ + 4 H+ + O2 -> 4 Fe3+ + 2 H2O  (periplasm)
   Genes: WP_018748490.1

21. Iron (III) transport via ABC system (periplasm to cytoplasm), EC 3.6.3.30
   ATP [cytosol] + H2O [cytosol] + Fe3+ [periplasm] -> ADP [cytosol] + Fe3+ [cytosol] + H+ [cytosol] + Phosphate [cytosol]
   Genes: WP_018748334.1 and WP_018749309.1 and WP_018749313.1

22. Magnesium (+2) transport in via diffusion
   Magnesium [periplasm] -> Magnesium [cytosol]
   Genes: WP_018746721.1

23. Magnesium (Mg+2) ABC transporter (ubtake, periplasm), EC 3.6.3.2
   ATP [cytosol] + H2O [cytosol] + Magnesium [periplasm] -> ADP [cytosol] + H+ [cytosol] + Magnesium [cytosol] + Phosphate [cytosol]
   Genes: WP_018746317.1 or WP_018746720.1 or WP_018747193.1

24. Molybdate transport via ABC system (periplasm), EC 3.6.3.29
   ATP [cytosol] + H2O [cytosol] + Molybdate [periplasm] -> ADP [cytosol] + H+ [cytosol] + Molybdate [cytosol] + Phosphate [cytosol]
   Genes: WP_018746438.1 and WP_018746439.1 and WP_018746440.1 and WP_018747135.1

25. Sodium transport out via proton antiport (cytoplasm to periplasm)
   Sodium [cytosol] + H+ [periplasm] -> H+ [cytosol] + Sodium [periplasm]
   Genes: WP_018747353.1 or WP_018747535.1 or WP_083930498.1

26. Ammonia reversible transport (periplasm)
   Ammonium [periplasm] <-> Ammonium [cytosol]
   Genes: WP_085951135.1 (can also be spontaneous)

27. Nitrate transport in via nitrite antiport (periplasm)
   Nitrite [cytosol] + Nitrate [periplasm] -> Nitrate [cytosol] + Nitrite [periplasm]
   Genes: WP_018749523.1

28. NO transport (diffusion)
   Nitric oxide [periplasm] <-> Nitric oxide [cytosol]
   Genes: none (spontaneous)

29. O2 transport via diffusion (periplasm)
   O2 [periplasm] <-> O2 [cytosol]
   Genes: none (spontaneous)

30. Phosphate reversible transport via symport (periplasm)
   H+ [periplasm] + Phosphate [periplasm] <-> H+ [cytosol] + Phosphate [cytosol]
   Genes: WP_018748237.1

31. Phosphate transport via ABC system (uptake, periplasm), EC 3.6.3.27
   ATP [cytosol] + H2O [cytosol] + Phosphate [periplasm] -> ADP [cytosol] + H+ [cytosol] + 2 Phosphate [cytosol]
   Genes: WP_018748762.1 and WP_018748763.1 and WP_018748764.1 and WP_018748765.1

32. Salmochelin S4 Fe III transport via ABC system periplasm
   ATP [cytosol] + H2O [cytosol] + Salmochelin-S4-Fe-III [periplasm] -> ADP [cytosol] + H+ [cytosol] + Phosphate [cytosol] + Salmochelin-S4-Fe-III [cytosol]

33. Salmochelin S4 Fe III reduction Fe III unloading
   Reduced riboflavin + 2 Salmochelin-S4-Fe-III -> 2 Fe2+ + 2 H+ + Riboflavin + 2 Salmochelin-S4  (cytosol)

34. Salmochelin S4 transport secretion periplasm
   H+ [periplasm] + Salmochelin-S4 [periplasm] -> H+ [cytosol] + Salmochelin-S4 [extracellular space]

35. Sulfate transport via ABC system (periplasm), EC 3.6.3.25
   ATP [cytosol] + H2O [cytosol] + Sulfate [periplasm] -> ADP [cytosol] + H+ [cytosol] + Phosphate [cytosol] + Sulfate [cytosol]
   Genes: WP_018746438.1 and WP_018746439.1 and WP_018746440.1 and WP_018747135.1

36. Thiosulfate transport via ABC system (periplasm), EC 3.6.3.25
   ATP [cytosol] + H2O [cytosol] + Thiosulfate [periplasm] -> ADP [cytosol] + H+ [cytosol] + Phosphate [cytosol] + Thiosulfate [cytosol]
   Genes: WP_018746438.1 and WP_018746439.1 and WP_018746440.1 and WP_018747135.1

37. Cadmium (Cd+2) transport out via proton antiport (periplasm)
   Cadmium [cytosol] + H+ [periplasm] -> H+ [cytosol] + Cadmium [periplasm]
   Genes: WP_018746168.1

38. Cadmium (+2) transport in via permease (no H+)
   Cadmium [periplasm] -> Cadmium [cytosol]
   Genes: WP_018746372.1

39. Cobalt (Co+2) transport out via proton antiport (periplasm)
   Co2+ [cytosol] + H+ [periplasm] -> H+ [cytosol] + Co2+ [periplasm]
   Genes: WP_018746168.1

40. Cobalt transport in via permease (no H+)
   Co2+ [periplasm] -> Co2+ [cytosol]
   Genes: WP_018746372.1 or WP_018746721.1

41. Potassium ABC transporter (periplasm), EC 3.6.3.12
   ATP [cytosol] + H2O [cytosol] + Potassium [periplasm] -> ADP [cytosol] + H+ [cytosol] + Potassium [cytosol] + Phosphate [cytosol]
   Genes: WP_018749689.1 and WP_018749691.1 and WP_026263204.1

42. Potassium transport out via proton antiport (periplasm)
   Potassium [cytosol] + H+ [periplasm] -> H+ [cytosol] + Potassium [periplasm]
   Genes: WP_018746669.1 or WP_018747353.1 or WP_018747535.1 or WP_018747922.1 or WP_018749675.1

43. Potassium transport in via proton symport (periplasm)
   H+ [periplasm] + Potassium [periplasm] -> H+ [cytosol] + Potassium [cytosol]
   Genes: WP_018746826.1 or WP_018748125.1 or (WP_018748125.1 and WP_026262979.1)

44. Manganese (Mn+2) transport out via proton antiport (periplasm)
   Mn2+ [cytosol] + H+ [periplasm] -> H+ [cytosol] + Mn2+ [periplasm]
   Genes: WP_018746168.1

45. Manganese transport in via permease (no H+)
   Mn2+ [periplasm] -> Mn2+ [cytosol]
   Genes: WP_018746372.1

46. Nickle (Ni+2) transport out via proton antiport (periplasm)
   Nickel [cytosol] + H+ [periplasm] -> H+ [cytosol] + Nickel [periplasm]
   Genes: WP_018746168.1

47. Nickel (+2) transport in via permease (no H+)
   Nickel [periplasm] -> Nickel [cytosol]
   Genes: WP_018746721.1

48. Nickel transport via ABC system (uptake, periplasm), EC 3.6.3.24
   ATP [cytosol] + H2O [cytosol] + Nickel [periplasm] -> ADP [cytosol] + H+ [cytosol] + Nickel [cytosol] + Phosphate [cytosol]
   Genes: WP_018746317.1

49. Zinc (Zn+2) transport out via proton antiport (periplasm)
   Zinc [cytosol] + H+ [periplasm] -> H+ [cytosol] + Zinc [periplasm]
   Genes: WP_018746168.1

50. Zinc transport in via permease (no H+)
   Zinc [periplasm] -> Zinc [cytosol]
   Genes: WP_018746372.1

Genes: WP_026262922.1, WP_018746168.1, WP_018746372.1, WP_018746307.1, WP_018746721.1, WP_018748490.1, WP_018747175.1, WP_018746822.1, WP_018748094.1, WP_018748334.1, WP_018749309.1, WP_018749313.1, WP_018746819.1, WP_018748765.1, WP_018749689.1, WP_018749691.1, WP_026263204.1, WP_018746826.1, WP_018748125.1, WP_026262979.1, WP_018746669.1, WP_018747353.1, WP_018747535.1, WP_018747922.1, WP_018749675.1, WP_018746317.1, WP_018746720.1, WP_018747193.1, WP_018746438.1, WP_018746439.1, WP_018746440.1, WP_018747135.1, WP_083930498.1, WP_085951135.1, WP_018749523.1, WP_018748237.1, WP_018748762.1, WP_018748763.1, WP_018748764.1

Subsystem: Inorganic Ion Transport and Metabolism